Reactions with no subsystem in Bacillus altitudinis 41KF2b
Subsystem of AGORA2 Bacillus altitudinis 41KF2b, a genome-scale metabolic model of Bacillus altitudinis 41KF2b, version 2.01. It holds 24 reactions and 35 genes.

- ADP [cytosol] + 4 proton [extracellular space] + hydrogenphosphate [cytosol] -> ATP [cytosol] + Water [cytosol] + 3 proton [cytosol]. ATP synthase (four protons for one ATP) (EC 3.6.3.14), encoded by unknown genes and g.239788.CDS.1692 and g.239788.CDS.1412 and g.239788.CDS.1118 and unknown gene and g.239788.CDS.1605 and g.239788.CDS.1774 and g.239788.CDS.1940.
- 2 proton [cytosol] + 0.5 O2 [cytosol] + Ubiquinol-8 [cytosol] -> Water [cytosol] + 2 proton [extracellular space] + Ubiquinone-8 [cytosol]. cytochrome oxidase bd (ubiquinol-8: 2 protons) (EC 1.10.3.14), encoded by ((g.239788.CDS.2668 or g.239788.CDS.1887) and (g.239788.CDS.2496 or g.239788.CDS.1086)) or (g.239788.CDS.1475 and unknown genes and g.239788.CDS.2479 and g.239788.CDS.2563 and unknown genes.
- 4 proton [cytosol] + Menaquinol 7 [cytosol] + 0.5 O2 [cytosol] -> Water [cytosol] + 4 proton [extracellular space] + Menaquinone 7 [cytosol]. menaquinol oxidase (7:2 protons) (EC 1.10.3.12), encoded by g.239788.CDS.2161 and g.239788.CDS.2278 and g.239788.CDS.2211 and g.239788.CDS.2710.
- 2 Ferricytochrome c [cytosol] + proton [cytosol] + Menaquinol 7 [cytosol] <-> 2 Ferrocytochrome C [cytosol] + 3 proton [extracellular space] + Menaquinone 7 [cytosol]. Cytochrome-c reductase (menaquinol 7: 3 protons) (EC 1.10.2.2), encoded by g.239788.CDS.2645 and g.239788.CDS.2049 and g.239788.CDS.2723.
- 2 Ferrocytochrome C + 2 proton + 0.5 O2 -> 2 Ferricytochrome c + Water in the cytosol. cytochrome-c oxidase (2 protons) (EC 1.9.3.1), encoded by g.239788.CDS.165 or g.239788.CDS.766 or g.239788.CDS.111 or g.239788.CDS.12.
- 2 Ferrocytochrome C [cytosol] + 6 proton [cytosol] + 0.5 O2 [cytosol] -> 2 Ferricytochrome c [cytosol] + Water [cytosol] + 4 proton [extracellular space]. cytochrome-c oxidase (H+/e- = 2) (EC 1.9.3.1), encoded by g.239788.CDS.12 and g.239788.CDS.766 and g.239788.CDS.165 and g.239788.CDS.111.
- Reduced FMN + Isethionic acid + O2 -> FMN + glycolaldehyde + Water + proton + Sulfite in the cytosol. FMNH2-dependent monooxygenase (EC 1.14.14.5), encoded by g.239788.CDS.2101.
- Reduced FMN + methanesulfonate + O2 -> formaldehyde + FMN + Water + proton + Sulfite in the cytosol. FMNH2-dependent monooxygenase (methanesulfonate) (EC 1.14.14.34, 1.14.14.5, 1.14.14.), encoded by g.239788.CDS.2101.
- ethanesulfonate + Reduced FMN + O2 -> Acetaldehyde + FMN + Water + proton + Sulfite in the cytosol. FMNH2-dependent monooxygenase (ethanesulfonate), encoded by g.239788.CDS.2101.
- butanesulfonate + Reduced FMN + O2 -> Butanal + FMN + Water + proton + Sulfite in the cytosol. FMNH2-dependent monooxygenase (butanesulfonate) (EC 1.14.14.5), encoded by g.239788.CDS.2101.
- Reduced FMN + hexanesulfonate + O2 -> FMN + Water + proton + hexanal + Sulfite in the cytosol. FMN-dependent monooxygenase (hexanesulfonate), encoded by g.239788.CDS.2101.
- Reduced FMN + O2 + sulfoacetate -> FMN + glyoxylate + Water + proton + Sulfite in the cytosol. FMNH2-dependent monooxygenase (sulfoacetate), encoded by g.239788.CDS.2101.
- 2 Fe2+ + proton + Nicotinamide adenine dinucleotide <-> 2 Fe3+ + Nicotinamide adenine dinucleotide - reduced in the cytosol. Fe2 NAD oxidoreductase, encoded by g.239788.CDS.1715.
- 0.0079397 10-Formyltetrahydrofolate + 0.0079397 2-Demethylmenaquinone 8 + 0.0079397 5-Methyltetrahydrofolate + 0.0079397 acyl carrier protein + 0.0018061 Peptidoglycan polymer (n subunits) + 0.0079397 Adenosylcobalamin + 0.0018061 Anteisoheptadecanoyllipoteichoic acid (n=24), linked, unsubstituted + 0.0018061 Anteisoheptadecanoyllipoteichoic acid (n=24), linked, N-acetyl-D-glucosamine + 0.0018061 Anteisoheptadecanoyllipoteichoic acid (n=24), linked, D-alanine substituted + 0.0018061 Anteisoheptadecanoyllipoteichoic acid (n=24), linked, glucose substituted + 0.26756 L-alanine + 0.0079397 S-Adenosyl-L-methionine + 0.1934 L-arginine + 0.14833 L-asparagine + 0.14833 L-aspartate + 41.2914 ATP + 0.0079397 calcium(2+) + 0.0079397 Chloride + 0.0085871 cardiolipin (tetraoctadecanoyl, n-C18:0) + 0.0085871 cardiolipin (14-methyl-hexadecanoyl, anteiso-C17) + 0.0085871 cardiolipin (15-methyl-hexadecanoyl, iso-C17) + 0.0079397 Coenzyme A + 0.0079397 Co2+ + 0.026124 CTP + 0.0079397 Cu2+ + 0.056954 L-cysteine + 0.015786 dATP + 0.01109 dCTP + 0.01109 dGTP + DNA replication + 0.015786 dTTP + 0.0079397 Flavin adenine dinucleotide oxidized + 0.0079397 Fe2+ + 0.0079397 Fe3+ + 0.26101 L-glutamine + 0.26101 L-glutamate + 0.40933 Glycine + 0.0018061 glycerol teichoic acid (n=45), linked, unsubstituted + 0.0018061 glycerol teichoic acid (n=45), linked, D-ala substituted + 0.0018061 glycerol teichoic acid (n=45), linked, glucose substituted + 0.0079397 Reduced glutathione + 0.042403 GTP + 41.257 proton + 0.081948 L-histidine + 0.0018061 Isoheptadecanoyllipoteichoic acid (n=24), linked, unsubstituted + 0.0018061 Isoheptadecanoyllipoteichoic acid (n=24), linked, N-acetyl-D-glucosamine + 0.0018061 Isoheptadecanoyllipoteichoic acid (n=24), linked, D-alanine substituted + 0.0018061 Isoheptadecanoyllipoteichoic acid (n=24), linked, glucose substituted + 0.27043 L-isoleucine + 0.0079397 potassium + 0.34746 L-leucine + 0.3237 L-lysine + 0.1135 L-methionine + 0.0079397 magnesium + 0.0079397 Mn2+ + 0.0079397 Menaquinone 8 + 0.0079397 Nicotinamide adenine dinucleotide + 0.0079397 Nicotinamide adenine dinucleotide phosphate + 0.0085871 phosphatidylethanolamine (dioctadecanoyl, n-C18:0) + 0.0085871 Phosphatidylethanolamine (14-methyl-hexadecanoyl, anteiso-C17) + 0.0085871 Phosphatidylethanolamine (15-methyl-hexadecanoyl, iso-C17) + 0.0085871 Phosphatidylglycerol (dioctadecanoyl, n-C18:0) + 0.0085871 Phosphatidylglycerol (14-methyl-hexadecanoyl, anteiso-C17) + 0.0085871 Phosphatidylglycerol (15-methyl-hexadecanoyl, iso-C17) + 0.17619 L-phenylalanine + 0.0079397 Protoheme + 0.16103 L-proline + Protein biosynthesis + 0.0079397 Putrescine + 0.0079397 Pyridoxal 5-phosphate + 0.0079397 Ubiquinone-8 + 0.0079397 Riboflavin + RNA transcription + 0.21675 L-serine + 0.0079397 Siroheme + 0.0079397 sulfate + 0.0079397 Spermidine + 0.0018061 Stearoyllipoteichoic acid (n=24), linked, unsubstituted + 0.0018061 Stearoyllipoteichoic acid (n=24), linked, N-acetyl-D-glucosamine + 0.0018061 Stearoyllipoteichoic acid (n=24), linked, D-alanine substituted + 0.0018061 Stearoyllipoteichoic acid (n=24), linked, glucose substituted + 0.0018061 minor teichoic acid (acetylgalactosamine glucose phosphate, n=30) + 0.001806 teichuronic acid (GlcA + GalNac, 45 repeating unit) + 0.0079397 5,6,7,8-Tetrahydrofolate + 0.0079397 Thiamine diphosphate + 0.18684 L-threonine + 0.054496 L-tryptophan + 0.11104 L-tyrosine + 0.0018061 Undecaprenyl diphosphate + 0.001806 UDP-D-glucuronate + 0.028225 UTP + 0.30772 L-valine + 0.0079397 Zinc -> 0.0072242 Peptidoglycan polymer (n-1 subunits) + 41.257 ADP + 0.0079397 apoprotein + Produced biomass + 0.0079397 Cobinamide + 0.0079397 5,6-Dimethylbenzimidazole + 45.354 Water + 41.2491 hydrogenphosphate + 0.1849 Diphosphate in the cytosol. biomass142, no gene assigned.
- proton + Nicotinamide adenine dinucleotide - reduced + Riboflavin -> Nicotinamide adenine dinucleotide + Reduced riboflavin in the cytosol. flavin reductase (NAD) (EC 1.5.1.36, 1.5.1.41), encoded by g.239788.CDS.2904.
- Hydrogen [cytosol] + 2 proton [cytosol] + Ubiquinone-8 [cytosol] -> 2 proton [extracellular space] + Ubiquinol-8 [cytosol]. hydrogenase (ubiquinone-8: 2 protons) (EC 1.12.99.6), encoded by unknown genes and (g.239788.CDS.1887 or g.239788.CDS.2668) and unknown genes.
- proton + Nicotinamide adenine dinucleotide - reduced + Ubiquinone-8 -> Nicotinamide adenine dinucleotide + Ubiquinol-8 in the cytosol. NADH dehydrogenase (ubiquinone-8 ) (EC 1.6.5.3), encoded by g.239788.CDS.2783 or g.239788.CDS.1179 or g.239788.CDS.1455.
- 2-Demethylmenaquinone 8 + proton + Nicotinamide adenine dinucleotide - reduced -> 2-Demethylmenaquinol 8 + Nicotinamide adenine dinucleotide in the cytosol. NADH dehydrogenase (demethylmenaquinone-8 & 0 protons) (EC 1.6.5.3), encoded by g.239788.CDS.2783 or g.239788.CDS.1455 or g.239788.CDS.1179.
- 2 proton [cytosol] + Nitrate [cytosol] + Ubiquinol-8 [cytosol] -> Water [cytosol] + 2 proton [extracellular space] + Nitrite [cytosol] + Ubiquinone-8 [cytosol]. Nitrate reductase (Ubiquinol-8) (EC 1.7.99.4), encoded by g.239788.CDS.2787 or unknown genes and g.239788.CDS.3489 and unknown gene).
- 5 proton + 3 Nicotinamide adenine dinucleotide - reduced + Nitrite -> 2 Water + 3 Nicotinamide adenine dinucleotide + Ammonium in the cytosol. nitrite Reductase (NADH) (EC 1.7.1.15), encoded by g.239788.CDS.2321 and (g.239788.CDS.2881 or g.239788.CDS.2912) and g.239788.CDS.2787.
- 5 proton + 3 Nicotinamide adenine dinucleotide phosphate - reduced + Nitrite -> 2 Water + 3 Nicotinamide adenine dinucleotide phosphate + Ammonium in the cytosol. Nitrite reductase (NADP) (EC 1.7.1.4), encoded by (g.239788.CDS.2881 or g.239788.CDS.2912) or g.239788.CDS.2321.
- 2 proton [cytosol] + Menaquinol 8 [cytosol] + 0.5 O2 [cytosol] -> Water [cytosol] + 2 proton [extracellular space] + Menaquinone 8 [cytosol]. cytochrome oxidase bd (menaquinol-8: 2 protons) (EC 1.10.3.12), encoded by (g.239788.CDS.1887 or g.239788.CDS.2668) or (g.239788.CDS.1086 or g.239788.CDS.2496) or g.239788.CDS.1475.
- proton + Menaquinone 8 + Nicotinamide adenine dinucleotide - reduced -> Menaquinol 8 + Nicotinamide adenine dinucleotide in the cytosol. NADH dehydrogenase (menaquinone-8 & 0 protons) (EC 1.6.5.3), encoded by g.239788.CDS.2783 or g.239788.CDS.1455 or g.239788.CDS.1179.
- 2 proton [cytosol] + Menaquinol 8 [cytosol] + Nitrate [cytosol] -> Water [cytosol] + 2 proton [extracellular space] + Menaquinone 8 [cytosol] + Nitrite [cytosol]. Nitrate reductase (Menaquinol-8) (EC 1.7.99.4), encoded by (g.239788.CDS.2881 or g.239788.CDS.2912) or g.239788.CDS.2787.